Butyrate Response Factor 1 (BRF1) binds and destabilizes mRNA

Organism: Drosophila melanogaster
Source: Reactome R-DME-450385; GO: regulation of mRNA stability (GO:0043488)

Inferred computationally, by protein orthology, from the curated human pathway; names of forms and residue numbers follow that pathway's proteins.

Part of: Regulation of mRNA stability by proteins that bind AU-rich elements

References, PMID: 11719186, 12704645, 15687258, 12440953, 16391004

Steps in order:

Step 1. Butyrate Response Factor1 (BRF1) binds AU-rich element in 3' UTR of mRNA
Reaction: mRNA Transcript Targeted by BRF1 + Tis11(1-338) => BRF1:mRNA Complex
Takes place in: cytosol
Where:
  BRF1:mRNA Complex = complex of mRNA Transcript Targeted by BRF1, Tis11(1-338)
References, PMID: 18326031, 15538381, 12198173, 17030608
Follows, from another pathway: Release from the NPC and Disassembly of the mRNP (in Transport of Mature mRNA derived from an Intron-Containing Transcript)
Next: step 2, step 4, step 6

Step 2. Protein Kinase B/Akt phosphorylates BRF1
Reaction: 2 ATP + BRF1:mRNA Complex => Phosphorylated BRF1 (Ser92, Ser203):mRNA Complex + 2 ADP
Takes place in: cytosol
Enzyme or catalyst: p-T308,S473-AKT1 (Akt), protein serine/threonine kinase activity (EC 2.7.11.-)
Where:
  Phosphorylated BRF1 (Ser92, Ser203):mRNA Complex = complex of phospho-Tis11(1-338) {O-phospho-L-serine at 92, O-phospho-L-serine at 203}, mRNA Transcript Targeted by BRF1
  p-T308,S473-AKT1 (Akt): with O-phospho-L-threonine at 308, O-phospho-L-serine at 473
References, PMID: 15538381, 12198173, 17030608
Next: step 3

Step 3. p-S92,203-BRF1 binds 14-3-3
Reaction: Phosphorylated BRF1 (Ser92, Ser203):mRNA Complex + 14-3-3zeta(1-246) => Phosphorylated BRF1 (Ser92, Ser203):mRNA:14-3-3 Complex
Takes place in: cytosol
Where:
  Phosphorylated BRF1 (Ser92, Ser203):mRNA:14-3-3 Complex = complex of Phosphorylated BRF1 (Ser92, Ser203):mRNA Complex, 14-3-3zeta(1-246)
References, PMID: 15538381, 17030608

Step 4. MK2 phosphorylates BRF1
Reaction: 3 ATP + BRF1:mRNA Complex => Phosphorylated BRF1 (Ser54, Ser92, Ser203):mRNA Complex + 3 ADP
Takes place in: cytosol
Enzyme or catalyst: p-S272,T222,T334-MAPKAPK2 (MAPk-Ak2), protein serine/threonine kinase activity (EC 2.7.11.-)
Where:
  Phosphorylated BRF1 (Ser54, Ser92, Ser203):mRNA Complex = complex of mRNA Transcript Targeted by BRF1, phospho-Tis11(1-338) {O-phospho-L-serine at 92, O-phospho-L-serine at 203, O-phospho-L-serine at 54, phosphorylated residue}
  p-S272,T222,T334-MAPKAPK2 (MAPk-Ak2): with O-phospho-L-threonine at 222, O-phospho-L-serine at 272, O-phospho-L-threonine at 334
References, PMID: 18326031
Next: step 5

Step 5. p-S54,92,203-BRF1 binds 14-3-3
Reaction: 14-3-3zeta(1-246) + Phosphorylated BRF1 (Ser54, Ser92, Ser203):mRNA Complex => Phosphorylated BRF1 (Ser54, Ser92, Ser203):mRNA:14-3-3 Complex
Takes place in: cytosol
Where:
  Phosphorylated BRF1 (Ser54, Ser92, Ser203):mRNA:14-3-3 Complex = complex of 14-3-3zeta(1-246), Phosphorylated BRF1 (Ser54, Ser92, Ser203):mRNA Complex
References, PMID: 18326031

Step 6. BRF1 Complex recruits RNA degradation activities
Reaction: BRF1:mRNA Complex + Exosome Complex + DCP2 + XRN1 (pcm) + DCP1(1-582) => BRF1:mRNA Degradation Complex
Takes place in: cytosol
Where:
  Exosome Complex = complex of Exosome Ring Hexamer, Csl4, Rrp4, Rrp40, DIS3
  Exosome Ring Hexamer = complex of Rrp45, Ski6, Ghost homologue of EXOSC8, Rrp46, Mtr3, Rrp42
  BRF1:mRNA Degradation Complex = complex of BRF1:mRNA Complex, Exosome Complex, DCP2, XRN1 (pcm), DCP1(1-582)
References, PMID: 11719186, 14976220, 15687258, 17369404

Members (16): 14-3-3zeta, Akt, Csl4, DCP1, DCP2, Dis3, MAPk-Ak2, Mtr3, Rrp4, Rrp40, Rrp42, Rrp45, Rrp46, Ski6, Tis11, pcm